Organism: Candidatus Nitrosomarinus catalinensis. Proteins placed by automatic annotation (unreviewed entries).

Member: 5-amino-6-(D-ribitylamino)uracil--L-tyrosine 4-hydroxyphenyl transferase (EC 2.5.1.147). Genes: cofH_2 (NMSP_1084, A0A2Z2HL18)
  5-amino-6-(D-ribitylamino)uracil + L-tyrosine + S-adenosyl-L-methionine = 5-amino-5-(4-hydroxybenzyl)-6-(D-ribitylimino)-5,6-dihydrouracil + 2-iminoacetate + 5'-deoxyadenosine + L-methionine + H(+) [RHEA:55200]
Member: 7,8-didemethyl-8-hydroxy-5-deazariboflavin synthase (EC 4.3.1.32). Genes: cofG (NMSP_1083, A0A2Z2HUT0)
  5-amino-5-(4-hydroxybenzyl)-6-(D-ribitylimino)-5,6-dihydrouracil + S-adenosyl-L-methionine = 7,8-didemethyl-8-hydroxy-5-deazariboflavin + 5'-deoxyadenosine + L-methionine + NH4(+) + H(+) [RHEA:55204]

Pathway: coenzyme F0 biosynthesis (cofactor biosynthesis) in Candidatus Nitrosomarinus catalinensis.
